A KEGG organism pathway
Organism: Ehrlichia sennetsu (Prokaryotes > Bacteria > Alphaproteobacteria > Ehrlichia)
Genes are placed on KEGG's reference pathway by orthology. The organism may not use every step.

[Genes]
* dnaQ (NSE_0470): DNA polymerase III, epsilon subunit [K02342; EC 2.7.7.7]
* dnaE (NSE_0167): DNA polymerase III, alpha subunit [K02337; EC 2.7.7.7]
* NSE_0492: putative DNA polymerase III, gamma/tau subunit [K02343; EC 2.7.7.7]
* NSE_0377: hypothetical protein [K02341; EC 2.7.7.7]
* NSE_0644: hypothetical protein [K02340; EC 2.7.7.7]
* dnaN (NSE_0170): DNA polymerase III, beta subunit [K02338; EC 2.7.7.7]
* dnaB (NSE_0553): replicative DNA helicase [K02314; EC 5.6.2.3]
* dnaG (NSE_0961): DNA primase [K02316; EC 2.7.7.101]
* ssb (NSE_0759): single-strand binding protein [K03111]
* rnhA (NSE_0667): ribonuclease HI [K03469; EC 3.1.26.4]
* rnhB (NSE_0701): ribonuclease HII [K03470; EC 3.1.26.4]
* ligA (NSE_0500): DNA ligase, NAD-dependent [K01972; EC 6.5.1.2]

Name of this pathway: DNA replication - Ehrlichia sennetsu
KEGG pathway nse03030
Class: Genetic Information Processing > Replication and repair
